Amino acids and related molecules in Clostridium acidisoli DSM 12555
Subsystem of EMBL GEMs Clostridium acidisoli DSM 12555, a genome-scale metabolic model of Clostridium acidisoli DSM 12555. It holds 8 reactions and 4 genes.
The model file names no subsystems; reactions are grouped by the subsystem or pathway that their identifiers have in BiGG, VMH, KEGG or MetaCyc, so a group may be only a fragment of its pathway.

1. Tetrahydrodipicolinate acetyltransferase, EC 2.3.1.-, 2.3.1.89
   Acetyl-CoA + H2O + 2,3,4,5-Tetrahydrodipicolinate → Coenzyme A + N Acetyl L 2 amino 6 oxopimelate  (cytosol)
   Genes: WP_084114147.1

2. Acetyl L L diaminopimelate aminotransferase
   L-Glutamate + N Acetyl L 2 amino 6 oxopimelate → 2-Oxoglutarate + N6 Acetyl LL 2 6 diaminopimelate  (cytosol)
   Genes: WP_084114514.1

3. N6 acetyl LL 2 6 diaminoheptanedioate amidohydrolase
   H2O + N6 Acetyl LL 2 6 diaminopimelate ⇌ LL-2,6-Diaminoheptanedioate + Acetate  (cytosol)

4. Ornithine transaminase, EC 2.6.1.13
   2-Oxoglutarate + L Ornithine → L-Glutamate + L-Glutamate 5-semialdehyde  (cytosol)

5. Histidinol phosphate transaminase, EC 2.6.1.9
   L-Glutamate + 3-(Imidazol-4-yl)-2-oxopropyl phosphate → 2-Oxoglutarate + H+ + L-Histidinol phosphate  (cytosol)
   Genes: WP_084117885.1

6. Sulfinoalanine decarboxylase, EC 4.1.1.15, 4.1.1.29
   L-Cysteate → CO2 + Taurine  (cytosol)

7. O succinylhomoserine lyase  methanethiol, EC 4.2.99.9
   O-Succinyl-L-homoserine + Methanethiol → H+ + L-Methionine + Succinate  (cytosol)

8. Tryptophanase  L cysteine, EC 4.4.1.1, 4.4.1.28, 4.4.1.8
   L-Cysteine + H2O → H+ + Hydrogen sulfide + Ammonium + Pyruvate  (cytosol)
   Genes: WP_084114326.1

Genes: WP_084114147.1, WP_084114514.1, WP_084117885.1, WP_084114326.1